Organism: Fusobacterium animalis 11_3_2. Proteins placed by automatic annotation (unreviewed entries).

Sub-pathway: acetate and pyruvate from L-glutamate
Step 1 of 4: methylaspartate mutase (EC 5.4.99.1). Genes: glmS (HMPREF0401_02079, F7L2N5), glmE (HMPREF0401_02081, F7L2N7)
  (2S,3S)-3-methyl-L-aspartate = L-glutamate [RHEA:12857]

Pathway: L-glutamate degradation via mesaconate pathway (amino-acid degradation) in Fusobacterium animalis 11_3_2.
